Organism: Zea mays
Source: MapMan bin assignment (MapMan store resource 537)

Genes assigned to this bin (4):
LOC100217248, LOC100283410, LOC100285962, LOC103654010

MapMan bin: Multi-process regulation > ROP-GTPase regulatory system > guanine nucleotide dissociation inhibitor (RopGDI)
Identifier: 27.5.4
Parent bin: Multi-process regulation > ROP-GTPase regulatory system
